Organism: Lactuca sativa
Source: MapMan bin assignment (PLAZA 5.0)

Genes assigned to this bin (2):
- Lsat_1_v5_gn_8_83641
- Lsat_1_v5_gn_4_111120

MapMan bin: Protein modification > targeting peptide maturation > endomembrane system > gamma secretase complex > catalytic component PS
Identifier: 18.11.1.5.1
Parent bin: Protein modification > targeting peptide maturation > endomembrane system > gamma secretase complex
